Organism: Glycomyces sambucus. Proteins placed by automatic annotation (unreviewed entries).

Sub-pathway: glycine from L-serine
Step 1 of 1: glycine hydroxymethyltransferase (EC 2.1.2.1). Genes: glyA (SAMN05216298_2560, A0A1G9H1V1)
  (6R)-5,10-methylene-5,6,7,8-tetrahydrofolate + glycine + H2O = (6S)-5,6,7,8-tetrahydrofolate + L-serine [RHEA:15481]

Pathway: glycine biosynthesis (amino-acid biosynthesis) in Glycomyces sambucus.
